Organism: Chlorocebus sabaeus. Proteins placed by automatic annotation (unreviewed entries).

Sub-pathway: hypotaurine from L-cysteine
Step 1 of 2: cysteine dioxygenase (EC 1.13.11.20). Genes: ENSCSAG00000014838.1 (A0A0D9RQQ7)
  L-cysteine + O2 = 3-sulfino-L-alanine + H(+) [RHEA:20441]

Pathway: taurine biosynthesis (organosulfur biosynthesis) in Chlorocebus sabaeus.
